A KEGG organism pathway
Organism: Agrilus planipennis (emerald ash borer) (Eukaryotes > Animals > Insects > Coleoptera)
Genes are placed on KEGG's reference pathway by orthology. The organism may not use every step.

Reaction sequence 1 (genes listed for only part of it)
(1) D-Glucose 1-phosphate => UDP-glucose. UTP + D-Glucose 1-phosphate <=> Diphosphate + UDP-glucose (R00289, EC 2.7.7.9). Catalysed by UTP--glucose-1-phosphate uridylyltransferase: 108733064.
(2) UDP-glucose => UDP-glucuronate. UDP-glucose + H2O + 2 NAD+ <=> UDP-glucuronate + 2 NADH + 2 H+ (R00286, EC 1.1.1.22). Catalysed by UDPglucose 6-dehydrogenase: sgl (108735189).
(3) UDP-glucuronate <=> beta-D-Glucuronoside. UDP-glucuronate + ROH <=> UDP + beta-D-Glucuronoside (R01383, EC 2.4.1.17). Catalysed by glucuronosyltransferase: 108744101, 108733258, 112904125, 108736964, 112904642, 108737227, 108739288, 108732967, 108733083, 108733256, 108743865, 108743924, 108744425, 108734544.
(4) beta-D-Glucuronoside => D-Glucuronate. H2O + beta-D-Glucuronoside <=> D-Glucuronate + Alcohol (R01478, EC 3.2.1.31). Catalysed by beta-glucuronidase: 108736147.
(5) D-Glucuronate <=> L-Gulonate. L-Gulonate + NADP+ <=> D-Glucuronate + NADPH + H+ (R01481, EC 1.1.1.2). Catalysed by alcohol dehydrogenase (NADP+): 108743143, 112905940, 108736455, 108734394, 108740857, 108733947.
(6) L-Gulonate <=> L-Gulono-1,4-lactone. L-Gulono-1,4-lactone + H2O <=> L-Gulonate (R02933, EC 3.1.1.17). Catalysed by gluconolactonase: 112904547, 108744035.
(7) L-Gulono-1,4-lactone => Ascorbate. Reaction R03184 then R00647 or R10053. No gene is listed for this step.

Further reactions
myo-Inositol => D-Glucuronate. myo-Inositol + Oxygen <=> D-Glucuronate + H2O (R01184, EC 1.13.99.1). Catalysed by inositol oxygenase: 108737212.
UDP-glucuronate => D-Glucuronate. UDP-glucuronate + H2O <=> UDP + D-Glucuronate (R08615, EC 2.4.1.17). Catalysed by glucuronosyltransferase: 108744101, 108733258, 112904125, 108736964, 112904642, 108737227, 108739288, 108732967, 108733083, 108733256, 108743865, 108743924, 108744425, 108734544.
D-Glucuronolactone <=> D-Glucarate. D-Glucuronolactone + NAD+ + 2 H2O <=> D-Glucarate + NADH + H+ (R02957, EC 1.2.1.3). Catalysed by aldehyde dehydrogenase (NAD+): 108739018, 108739019, 108741212, 108741794; aldehyde dehydrogenase family 7 member A1: Aldh7A1 (108734302).
2,5-Dioxopentanoate <=> 2-Oxoglutarate. 2,5-Dioxopentanoate + NADP+ + H2O <=> 2-Oxoglutarate + NADPH + H+ (R00264, EC 1.2.1.3). Catalysed by aldehyde dehydrogenase (NAD+): 108739018, 108739019, 108741212, 108741794.

Name of this pathway: Ascorbate and aldarate metabolism - Agrilus planipennis (emerald ash borer)
KEGG pathway apln00053
Class: Metabolism > Carbohydrate metabolism
